Organism: Jejuibacter calystegiae. Proteins placed by automatic annotation (unreviewed entries).

Sub-pathway: ADP-L-glycero-beta-D-manno-heptose from D-glycero-beta-D-manno-heptose 7-phosphate
Step 1 of 4: D-glycero-beta-D-manno-heptose-7-phosphate kinase (EC 2.7.1.167); D-glycero-beta-D-manno-heptose 1-phosphate adenylyltransferase (EC 2.7.7.70). Genes: hldE (FEM41_01800, A0A4P8YDA5)
  D-glycero-beta-D-manno-heptose 7-phosphate + ATP = D-glycero-beta-D-manno-heptose 1,7-bisphosphate + ADP + H(+) [RHEA:27473]
  D-glycero-beta-D-manno-heptose 1-phosphate + ATP + H(+) = ADP-D-glycero-beta-D-manno-heptose + diphosphate [RHEA:27465]
Step 2 of 4: D-glycero-beta-D-manno-heptose 1,7-bisphosphate 7-phosphatase (EC 3.1.3.82). Genes: gmhB (FEM41_10240, A0A4V1G7K9)
  D-glycero-beta-D-manno-heptose 1,7-bisphosphate + H2O = D-glycero-beta-D-manno-heptose 1-phosphate + phosphate [RHEA:28518]
Step 4 of 4: ADP-glyceromanno-heptose 6-epimerase (EC 5.1.3.20). Genes: rfaD (FEM41_06115, A0A4P8YLA3)
  ADP-D-glycero-beta-D-manno-heptose = ADP-L-glycero-beta-D-manno-heptose [RHEA:17577]

Pathway: ADP-L-glycero-beta-D-manno-heptose biosynthesis (nucleotide-sugar biosynthesis) in Jejuibacter calystegiae.
